A KEGG organism pathway
Organism: Paramormyrops kingsleyae (Eukaryotes > Animals > Fishes > other Teleostei)
Derived from the reference map by orthology, which does not show that the pathway is active here.

[Reactions]
Riboflavin => FMN. ATP + Riboflavin <=> ADP + FMN (R00549, EC 2.7.1.26). Catalysed by riboflavin kinase: rfk (111839342).
FMN => FAD. ATP + FMN <=> Diphosphate + FAD (R00161, EC 2.7.7.2). Catalysed by FAD synthetase: flad1 (111840914).
FMN => Riboflavin. FMN + H2O <=> Riboflavin + Orthophosphate (R00548, EC 3.1.3.2). Catalysed by tartrate-resistant acid phosphatase type 5: acp5a (111833458), acp5b (111840142); low molecular weight phosphotyrosine protein phosphatase: acp1 (111841328); lysosomal acid phosphatase: acp2 (111858236).
Riboflavin => Reduced riboflavin. Reduced riboflavin + NADP+ <=> Riboflavin + NADPH + H+ (R05707, EC 1.5.1.30). Catalysed by biliverdin reductase / flavin reductase: blvrb (111844029).
FAD => FMN. FAD + H2O <=> AMP + FMN (R00160, EC 3.6.1.9). Catalysed by ectonucleotide pyrophosphatase/phosphodiesterase family member 1/3: 111852426, enpp1 (111858028).
FAD => FADH2. FAD + NADPH + H+ <=> FADH2 + NADP+ (R09520, EC 1.5.1.30). Catalysed by biliverdin reductase / flavin reductase: blvrb.

This pathway is Riboflavin metabolism - Paramormyrops kingsleyae.
KEGG pathway pki00740
Class: Metabolism > Metabolism of cofactors and vitamins
